Organism: Pannonibacter tanglangensis. Proteins placed by automatic annotation (unreviewed entries).

Sub-pathway: GMP from XMP (L-Gln route)
Step 1 of 1: GMP synthase (glutamine-hydrolyzing) (EC 6.3.5.2). Genes: guaA (GWI72_05400, A0A7X5J8P8)
  XMP + L-glutamine + ATP + H2O = GMP + L-glutamate + AMP + diphosphate + 2 H(+) [RHEA:11680]

Pathway: GMP biosynthesis (purine metabolism) in Pannonibacter tanglangensis.
